Organism: Sequoiadendron giganteum
Source: MapMan bin assignment (PLAZA 5.0)

3-ketoacyl-CoA synthase (20):
SEGI_01705, SEGI_04843, SEGI_05574, SEGI_07581, SEGI_08424, SEGI_08667, SEGI_08997, SEGI_13171, SEGI_13788, SEGI_14944, SEGI_15670, SEGI_16117, SEGI_17233, SEGI_21155, SEGI_21634, SEGI_28636, SEGI_29190, SEGI_34726, SEGI_39711, SEGI_41099

Subgroup 2 (5):
SEGI_13962, SEGI_03757, SEGI_27815, SEGI_24337, SEGI_23245

MapMan bin: Lipid metabolism > fatty acid biosynthesis > endoplasmic reticulum-localized fatty acid elongase (FAE) system > fatty acid elongation complex > condensing enzyme activities
Identifier: 5.1.6.1.4
Parent bin: Lipid metabolism > fatty acid biosynthesis > endoplasmic reticulum-localized fatty acid elongase (FAE) system > fatty acid elongation complex
Child terms with annotated genes: Lipid metabolism > fatty acid biosynthesis > endoplasmic reticulum-localized fatty acid elongase (FAE) system > fatty acid elongation complex > condensing enzyme activities > 3-ketoacyl-CoA synthase (KCS) (20); Lipid metabolism > fatty acid biosynthesis > endoplasmic reticulum-localized fatty acid elongase (FAE) system > fatty acid elongation complex > condensing enzyme activities > condensing enzyme (ELO) (5)
